PpGpp biosynthesis in Pseudoselenomonas caprae

Class: Purine metabolism. Proteins placed by automatic annotation (unreviewed entries).

Sub-pathway: ppGpp from GTP
Step 1 of 2: GTP diphosphokinase (EC 2.7.6.5). Genes: FZ041_13615 (A0A5D6WJY4)
  GTP + ATP = guanosine 3'-diphosphate 5'-triphosphate + AMP [RHEA:22088]

Not placed at a step:
Other members. Genes: FZ041_05430 (A0A5D6WNQ8)
